Carbohydrate metabolism > nucleotide sugar biosynthesis > GDP-L-fucose biosynthesis
Calamus simplicifolius, MapMan bin assignment (PLAZA 5.0)

Identifier: 3.13.2
Parent bin: Carbohydrate metabolism > nucleotide sugar biosynthesis
Child terms with annotated genes: Carbohydrate metabolism > nucleotide sugar biosynthesis > GDP-L-fucose biosynthesis > de novo biosynthesis (9); Carbohydrate metabolism > nucleotide sugar biosynthesis > GDP-L-fucose biosynthesis > salvage biosynthesis (1)

Carbohydrate metabolism > nucleotide sugar biosynthesis > GDP-L-fucose biosynthesis > de novo biosynthesis (9):
CALSI_Maker00022853 CALSI_Maker00039309 CALSI_Maker00011490 CALSI_Maker00028620 CALSI_Maker00009109 CALSI_Maker00040145 CALSI_Maker00033206 CALSI_Maker00005065 CALSI_Maker00008000

Carbohydrate metabolism > nucleotide sugar biosynthesis > GDP-L-fucose biosynthesis > salvage biosynthesis (1):
CALSI_Maker00018942
